Viral myocarditis - Enhydra lutris kenyoni (northern sea otter)
KEGG pathway elk05416
Organism: Enhydra lutris kenyoni (northern sea otter) (Eukaryotes > Animals > Mammals > Carnivora)
The steps and any description are KEGG's general ones. This genome's genes are matched to them by orthology.
Class: Human Diseases > Cardiovascular disease

Interactions and regulation (reference wiring, genes placed by orthology):
* Key: -> activation, -| inhibition, => induced expression, =| repressed expression, --- binding, -+- dissociation, ..> indirect effect, -/- lost interaction, ... state change.
* 111142456 [LAMA1_2]/111147662 [LAMA1_2] --- DAG1
* DAG1 --- DAG1
* DAG1 --- the complex of 111141155 [SGCD] + 111159921 [SGCG]/111144542 [SGCZ] + 111149236 [SGCB] + 111151581 [SGCA]/111147298 [SGCE]
* 111151102 [DAF] -> 111158275 [FYN]; 111146116 [ABL1]/111150736 [ABL2] (indirect effect)
* 111158275 [FYN] -> 111151954 [CAV1] (phosphorylation)
* 111146116 [ABL1]/111150736 [ABL2] -> 111145636 [RAC1]/111157484 [RAC2]/111160304 [RAC3]
* 111159968 [SSPN] --- the complex of 111141155 [SGCD] + 111159921 [SGCG]/111144542 [SGCZ] + 111149236 [SGCB] + 111151581 [SGCA]/111147298 [SGCE]
* 111144224 [CAV3] --- NOS1
* NOS1 --- the complex of 111141636 [SNTA]/111146652 [SNTB] + 111142434 [DTNA]
* 111139351 [TNFSF5] -> 111141553 [TNFRSF5]
* 111151302 [CD80]/111155017 [CD86] -> 111144043 [CD28]
* 111162530 [ICAM1] -> 111162178 [ITGAL]/111155758 [ITGB2]
* 111141026 [CASP8] -> 111159768 [BID]
* 111159768 [BID] -> 111141900 [CYC]/111142635 [CYC]/111147305 [CYC] (indirect effect)
* 111141900 [CYC]/111142635 [CYC]/111147305 [CYC] -> 111154673 [CASP9]
* 111154673 [CASP9] -> 111144607 [CASP3]

Genes:
* 111144607: caspase-3 [K02187; EC 3.4.22.56]
* 111141553: tumor necrosis factor receptor superfamily member 5 [K03160]
* 111139351: CD40 ligand [K03161]
* 111147151: eukaryotic translation initiation factor 4 gamma 1 isoform X1 [K03260]
* 111159260: eukaryotic translation initiation factor 4 gamma 2 [K03260]
* 111151102: complement decay-accelerating factor isoform X1 [K04006]
* 111145636: ras-related C3 botulinum toxin substrate 1 isoform X1 [K04392]
* 111141026: caspase-8 isoform X1 [K04398; EC 3.4.22.61]
* 111154673: caspase-9 isoform X1 [K04399; EC 3.4.22.62]
* 111149458: G1/S-specific cyclin-D1 [K04503]
* 111159768: BH3 interacting domain death agonist [K04726]
* 111151302: T-lymphocyte activation antigen CD80 [K05412]
* 111155017: T-lymphocyte activation antigen CD86 isoform X1 [K05413]
* 111142456: laminin, alpha 1/2 [K05637]
* 111147662: laminin, alpha 1/2 [K05637]
* 111145734: actin, cytoplasmic 1 [K05692]
* 111160249: actin, cytoplasmic 2 [K05692]
* 111158275: tyrosine-protein kinase Fyn isoform X1 [K05703; EC 2.7.10.2]
* 111162178: integrin alpha-L isoform X1 [K05718]
* DAG1 (111144250): dystroglycan 1 [K06265]
* 111151954: caveolin 1 [K06278]
* 111155758: integrin beta-2 isoform X1 [K06464]
* 111144043: T-cell-specific surface glycoprotein CD28 [K06470]
* 111162530: intercellular adhesion molecule 1 [K06490]
* 111146116: tyrosine-protein kinase ABL1 isoform X1 [K06619; EC 2.7.10.2]
* 111139664: LOW QUALITY PROTEIN: H-2 class I histocompatibility antigen, Q8 alpha chain-like [K06751]
* 111152201: LOW QUALITY PROTEIN: DLA class I histocompatibility antigen, A9/A9 alpha chain-like [K06751]
* 111152203: DLA class I histocompatibility antigen, A9/A9 alpha chain-like [K06751]
* 111152204: DLA class I histocompatibility antigen, A9/A9 alpha chain-like isoform X1 [K06751]
* 111152405: LOW QUALITY PROTEIN: HLA class I histocompatibility antigen, A-36 alpha chain [K06751]
* 111152501: HLA class I histocompatibility antigen, alpha chain G-like isoform X1 [K06751]
* 111152151: SLA class II histocompatibility antigen, DQ haplotype C beta chain-like [K06752]
* 111152158: SLA class II histocompatibility antigen, DQ haplotype D alpha chain-like isoform X1 [K06752]
* 111152168: HLA class II histocompatibility antigen, DM beta chain [K06752]
* 111152169: HLA class II histocompatibility antigen, DM alpha chain [K06752]
* 111152175: SLA class II histocompatibility antigen, DQ haplotype D alpha chain-like isoform X1 [K06752]
* 111152178: LOW QUALITY PROTEIN: DLA class II histocompatibility antigen, DR-1 beta chain-like [K06752]
* 111152191: HLA class II histocompatibility antigen, DO beta chain isoform X1 [K06752]
* 111152200: HLA class II histocompatibility antigen, DR alpha chain [K06752]
* 111152259: DLA class II histocompatibility antigen, DR-1 beta chain isoform X1 [K06752]
* 111152356: HLA class II histocompatibility antigen, DQ beta 1 chain isoform X1 [K06752]
* 111152358: LOW QUALITY PROTEIN: HLA class II histocompatibility antigen, DR alpha chain-like [K06752]
* 111152383: HLA class II histocompatibility antigen, DO alpha chain [K06752]
* 111152451: LOW QUALITY PROTEIN: RLA class II histocompatibility antigen, DP alpha-1 chain [K06752]
* 111152452: HLA class II histocompatibility antigen, DP beta 1 chain-like [K06752]
* CXADR (111149410): coxsackievirus and adenovirus receptor [K06788]
* 111144931: perforin-1 [K07818]
* 111157484: ras-related C3 botulinum toxin substrate 2 [K07860]
* 111160304: ras-related C3 botulinum toxin substrate 3 isoform X1 [K07861]
* 111141900: cytochrome c [K08738]
* 111142635: cytochrome c [K08738]
* 111147305: cytochrome c [K08738]
* 111150736: Abelson tyrosine-protein kinase 2 isoform X1 [K08887; EC 2.7.10.2]
* 111141155: delta-sarcoglycan [K12563]
* 111159921: gamma-sarcoglycan [K12564]
* 111151581: alpha-sarcoglycan [K12565]
* 111149236: beta-sarcoglycan [K12566]
* 111144224: caveolin 3 [K12959]
* NOS1 (111156411): nitric oxide synthase, brain [K13240; EC 1.14.13.39]
* 111158831: myosin-7 [K17751]
* 111159968: sarcospan [K22194]
* 111141636: alpha-syntrophin [K24063]
* 111146652: beta-1-syntrophin [K24064]
* 111142434: dystrobrevin alpha [K26998]
* 111147298: epsilon-sarcoglycan [K27061]
* 111144542: zeta-sarcoglycan [K27062]
